Cyanoamino acid metabolism - Tenacibaculum dicentrarchi
KEGG pathway tdi00460
Organism: Tenacibaculum dicentrarchi (Prokaryotes > Bacteria > Bacteroidota > Tenacibaculum)
Derived from the reference map by orthology, which does not show that the pathway is active here.
Class: Metabolism > Metabolism of other amino acids

Reactions
* L-Asparagine => L-Aspartate. L-Asparagine + H2O <=> L-Aspartate + Ammonia (R00485, EC 3.5.1.1). Catalysed by L-asparaginase: AUW17_01600.
* Glycine <=> L-Serine. 5,10-Methylenetetrahydrofolate + Glycine + H2O <=> Tetrahydrofolate + L-Serine (R00945, EC 2.1.2.1). Catalysed by glycine hydroxymethyltransferase: glyA (AUW17_06115).
